Pathway: Valine, leucine and isoleucine degradation - Aliarcobacter butzleri RM4018
KEGG pathway abu00280
Organism: Aliarcobacter butzleri RM4018 (Prokaryotes > Bacteria > Campylobacterota > Aliarcobacter)
The steps and any description are KEGG's general ones. This genome's genes are matched to them by orthology.
Class: Metabolism > Amino acid metabolism

Reactions:
* L-Leucine <=> 4-Methyl-2-oxopentanoate. L-Leucine + 2-Oxoglutarate <=> 4-Methyl-2-oxopentanoate + L-Glutamate (R01090, EC 2.6.1.42). Catalysed by branched-chain amino acid aminotransferase: ilvE (Abu_0118).
* Enzyme N6-(dihydrolipoyl)lysine => Enzyme N6-(lipoyl)lysine. Enzyme N6-(dihydrolipoyl)lysine + NAD+ <=> Enzyme N6-(lipoyl)lysine + NADH + H+ (R07618, EC 1.8.1.4). Catalysed by dihydrolipoyl dehydrogenase: lpdA (Abu_1474).
* L-Valine <=> 3-Methyl-2-oxobutanoic acid. L-Valine + 2-Oxoglutarate <=> 3-Methyl-2-oxobutanoic acid + L-Glutamate (R01214, EC 2.6.1.42). Catalysed by branched-chain amino acid aminotransferase: ilvE.
* L-Isoleucine <=> (S)-3-Methyl-2-oxopentanoic acid. L-Isoleucine + 2-Oxoglutarate <=> (S)-3-Methyl-2-oxopentanoic acid + L-Glutamate (R02199, EC 2.6.1.42). Catalysed by branched-chain amino acid aminotransferase: ilvE.
